A KEGG organism pathway
Organism: Clostridium carboxidivorans (Prokaryotes > Bacteria > Clostridia > Clostridium)
The steps and any description are KEGG's general ones. This genome's genes are matched to them by orthology.

Genes:
* Ccar_20160: transcription-repair coupling factor [K03723; EC 5.6.2.4]
* Ccar_19275: excinuclease ABC subunit A [K03701]
* Ccar_19280: excinuclease ABC subunit B [K03702]
* Ccar_02970: UvrABC system subunit C [K03703]
* Ccar_19245: excinuclease ABC subunit C [K03703]
* Ccar_02445: ATP-dependent DNA helicase [K03657; EC 5.6.2.4]
* Ccar_03275: ATP-dependent DNA helicase [K03657; EC 5.6.2.4]
* Ccar_03820: helicase [K03657; EC 5.6.2.4]
* Ccar_07235: ATPase AAA [K03657; EC 5.6.2.4]
* Ccar_16735: hypothetical protein [K03657; EC 5.6.2.4]
* Ccar_18465: ATP-dependent DNA helicase PcrA [K03657; EC 5.6.2.4]
* Ccar_19095: ATP-dependent DNA helicase [K03657; EC 5.6.2.4]
* Ccar_16330: DNA polymerase I [K02335; EC 2.7.7.7]
* Ccar_18460: NAD-dependent DNA ligase LigA [K01972; EC 6.5.1.2]
* Ccar_15180: ATP-dependent helicase [K10844; EC 5.6.2.3]

Name of this pathway: Nucleotide excision repair - Clostridium carboxidivorans
KEGG pathway cck03420
Class: Genetic Information Processing > Replication and repair
